Thiamine metabolism - Pseudomonas frederiksbergensis
KEGG pathway pfk00730
Organism: Pseudomonas frederiksbergensis (Prokaryotes > Bacteria > other Gammaproteobacteria > Pseudomonas)
Derived from the reference map by orthology, which does not show that the pathway is active here.
Class: Metabolism > Metabolism of cofactors and vitamins

## Thiamine biosynthesis, prokaryotes, AIR (+ DXP/glycine) => TMP/TPP (module M00895, partly present)
1. Sulfur-carrier protein => Adenylyl-[sulfur-carrier protein]. Reaction R07459. No gene is listed for this step.
2. Adenylyl-[sulfur-carrier protein] => Thiocarboxy-[sulfur-carrier protein]. [Enzyme]-S-sulfanylcysteine + Adenylyl-[sulfur-carrier protein] + Reduced acceptor <=> AMP + Thiocarboxy-[sulfur-carrier protein] + [Enzyme]-cysteine + Acceptor (R07461, EC 2.8.1.4). Catalysed by tRNA uracil 4-sulfurtransferase: PFAS1_09425.
3. New starting compound: Glycine => Iminoglycine. Glycine + Oxygen <=> Iminoglycine + Hydrogen peroxide (R07463, EC 1.4.3.19). Catalysed by glycine oxidase: PFAS1_15545.
4. 1-Deoxy-D-xylulose 5-phosphate + Iminoglycine + Thiocarboxy-[sulfur-carrier protein] => 2-[(2R,5Z)-2-Carboxy-4-methylthiazol-5(2H)-ylidene]ethyl phosphate. 1-Deoxy-D-xylulose 5-phosphate + Iminoglycine + Thiocarboxy-[sulfur-carrier protein] <=> 2-[(2R,5Z)-2-Carboxy-4-methylthiazol-5(2H)-ylidene]ethyl phosphate + Sulfur-carrier protein + 2 H2O (R10247, EC 2.8.1.10). Catalysed by thiazole synthase: PFAS1_13005.
5. 2-[(2R,5Z)-2-Carboxy-4-methylthiazol-5(2H)-ylidene]ethyl phosphate => 2-(2-Carboxy-4-methylthiazol-5-yl)ethyl phosphate. Reaction R09977. No gene is listed for this step.
6. New starting compound: Aminoimidazole ribotide => 4-Amino-2-methyl-5-(phosphooxymethyl)pyrimidine. Aminoimidazole ribotide + S-Adenosyl-L-methionine <=> 4-Amino-2-methyl-5-(phosphooxymethyl)pyrimidine + 5'-Deoxyadenosine + L-Methionine + Formate + CO (R03472, EC 4.1.99.17). Catalysed by phosphomethylpyrimidine synthase: PFAS1_08695.
7. 4-Amino-2-methyl-5-(phosphooxymethyl)pyrimidine => 4-Amino-5-hydroxymethyl-2-methylpyrimidine diphosphate. ATP + 4-Amino-2-methyl-5-(phosphooxymethyl)pyrimidine <=> ADP + 4-Amino-5-hydroxymethyl-2-methylpyrimidine diphosphate (R04509, EC 2.7.4.7). Catalysed by hydroxymethylpyrimidine/phosphomethylpyrimidine kinase: PFAS1_15025.
8. 4-Amino-5-hydroxymethyl-2-methylpyrimidine diphosphate + 2-(2-Carboxy-4-methylthiazol-5-yl)ethyl phosphate => Thiamin monophosphate. 4-Amino-5-hydroxymethyl-2-methylpyrimidine diphosphate + 2-(2-Carboxy-4-methylthiazol-5-yl)ethyl phosphate <=> Thiamin monophosphate + Diphosphate + CO2 (R10712, EC 2.5.1.3). Catalysed by thiamine-phosphate pyrophosphorylase: PFAS1_15020.
9. Thiamin monophosphate => Thiamin diphosphate. ATP + Thiamin monophosphate <=> ADP + Thiamin diphosphate (R00617, EC 2.7.4.16). Catalysed by thiamine-monophosphate kinase: PFAS1_14660.

## Thiamine salvage pathway, HMP/HET => TMP (module M00899, partly present)
1. 5-(2-Hydroxyethyl)-4-methylthiazole => 4-Methyl-5-(2-phosphooxyethyl)thiazole. Reaction R04448. No gene is listed for this step.
2. New starting compound: 4-Amino-5-hydroxymethyl-2-methylpyrimidine => 4-Amino-2-methyl-5-(phosphooxymethyl)pyrimidine. ATP + 4-Amino-5-hydroxymethyl-2-methylpyrimidine <=> ADP + 4-Amino-2-methyl-5-(phosphooxymethyl)pyrimidine (R03471, EC 2.7.1.49). Catalysed by hydroxymethylpyrimidine/phosphomethylpyrimidine kinase: PFAS1_15025.
3. 4-Amino-2-methyl-5-(phosphooxymethyl)pyrimidine => 4-Amino-5-hydroxymethyl-2-methylpyrimidine diphosphate. Reaction R04509 (PFAS1_15025), as in step 7 of module M00895.
4. 4-Amino-5-hydroxymethyl-2-methylpyrimidine diphosphate + 4-Methyl-5-(2-phosphooxyethyl)thiazole => Thiamin monophosphate. 4-Amino-5-hydroxymethyl-2-methylpyrimidine diphosphate + 4-Methyl-5-(2-phosphooxyethyl)thiazole <=> Diphosphate + Thiamin monophosphate (R03223, EC 2.5.1.3). Catalysed by thiamine-phosphate pyrophosphorylase: PFAS1_15020.

## Further reactions
Thiamin monophosphate => Thiamine. Thiamin monophosphate + H2O <=> Thiamine + Orthophosphate (R02135, EC 3.1.3.100). Catalysed by ribosome biogenesis GTPase / thiamine phosphate phosphatase: PFAS1_08585.
Thiamin diphosphate => Thiamin monophosphate. Thiamin diphosphate + H2O <=> Thiamin monophosphate + Orthophosphate (R00615, EC 3.6.1.-). Catalysed by ribosome biogenesis GTPase / thiamine phosphate phosphatase: PFAS1_08585.
Thiamin diphosphate => Thiamin triphosphate. Thiamin diphosphate + ADP <=> Thiamin triphosphate + AMP (R11319, EC 2.7.4.3). Catalysed by adenylate kinase: PFAS1_17220.
D-Glyceraldehyde 3-phosphate + Pyruvate => 1-Deoxy-D-xylulose 5-phosphate. Pyruvate + D-Glyceraldehyde 3-phosphate <=> 1-Deoxy-D-xylulose 5-phosphate + CO2 (R05636, EC 2.2.1.7). Catalysed by 1-deoxy-D-xylulose-5-phosphate synthase: PFAS1_14690.
[Enzyme]-cysteine + L-Cysteine => [Enzyme]-S-sulfanylcysteine. [Enzyme]-cysteine + L-Cysteine <=> [Enzyme]-S-sulfanylcysteine + L-Alanine (R07460, EC 2.8.1.7). Catalysed by cysteine desulfurase: PFAS1_02780, PFAS1_06080.
